superpathway of fatty acid biosynthesis II (plant)

Organism: Solanum melongena
Source: EggplantCyc enzyme list, placed on PMN pathways by enzyme name (computationally predicted pathway/genome database)

Reaction steps:
[fatty acid biosynthesis initiation I]
1. acetyl-CoA + a [carboxyl-carrier protein dimer]-N6-carboxybiotinyl-L-lysine => malonyl-CoA + a [biotin carboxyl-carrier-protein dimer]-N6-biotinyl-L-lysine (EC 2.1.3.15; RXN0-5055)
   no enzyme is linked to this step in the database
2. malonyl-CoA + a soluble [acyl-carrier protein] => coenzyme A + a malonyl-[acp] (EC 2.3.1.39; MALONYL-COA-ACP-TRANSACYL-RXN)
   enzyme: [acyl-carrier-protein] S-malonyltransferase, encoded by SME2.5_00514.1_G00015.1
3. acetyl-CoA + a malonyl-[acp] + H+ => an acetoacetyl-[acp] + coenzyme A + CO2 (EC 2.3.1.180; 2.3.1.180-RXN)
   enzyme: beta-ketoacyl-ACP synthase, encoded by SME2.5_00061.1_G00022.1, SME2.5_14131.1_G00001.1
[palmitate biosynthesis II (bacteria and plants)]
4. an acetoacetyl-[acp] + NADPH + H+ => a (3R)-3-hydroxybutanoyl-[acp] + NADP+ (EC 1.1.1.100; RXN-9514)
   no enzyme is linked to this step in the database
5. a (3R)-3-hydroxybutanoyl-[acp] => H2O + a (2E)-but-2-enoyl-[acp] (EC 4.2.1.59; 4.2.1.58-RXN)
   no enzyme is linked to this step in the database
6. a (2E)-but-2-enoyl-[acp] + NADH + H+ => a butanoyl-[acp] + NAD+ (EC 1.3.1.9; RXN-9657)
   no enzyme is linked to this step in the database
7. a butanoyl-[acp] + a malonyl-[acp] + H+ => a 3-oxohexanoyl-[acp] + CO2 + a soluble [acyl-carrier protein] (EC 2.3.1.179, 2.3.1.41; RXN-9516)
   no enzyme is linked to this step in the database
8. a 3-oxohexanoyl-[acp] + NADPH + H+ => a (3R)-3-hydroxyhexanoyl-[acp] + NADP+ (EC 1.1.1.100; RXN-9518)
   no enzyme is linked to this step in the database
9. a (3R)-3-hydroxyhexanoyl-[acp] => a (2E)-hex-2-enoyl-[acp] + H2O (EC 4.2.1.59; RXN-9520)
   no enzyme is linked to this step in the database
10. a (2E)-hex-2-enoyl-[acp] + NADH + H+ => a hexanoyl-[acp] + NAD+ (EC 1.3.1.9; RXN-9658)
   no enzyme is linked to this step in the database
11. a hexanoyl-[acp] + a malonyl-[acp] + H+ => a 3-oxooctanoyl-[acp] + CO2 + a soluble [acyl-carrier protein] (EC 2.3.1.179, 2.3.1.41; RXN-9523)
   no enzyme is linked to this step in the database
12. a 3-oxooctanoyl-[acp] + NADPH + H+ => a (3R)-3-hydroxyoctanoyl-[acp] + NADP+ (EC 1.1.1.100; RXN-9524)
   no enzyme is linked to this step in the database
13. a (3R)-3-hydroxyoctanoyl-[acp] => a (2E)-oct-2-enoyl-[acp] + H2O (EC 4.2.1.59; 4.2.1.59-RXN)
   no enzyme is linked to this step in the database
14. a (2E)-oct-2-enoyl-[acp] + NADH + H+ => an octanoyl-[acp] + NAD+ (EC 1.3.1.9; RXN-9659)
   no enzyme is linked to this step in the database
15. an octanoyl-[acp] + a malonyl-[acp] + H+ => a 3-oxodecanoyl-[acp] + CO2 + a soluble [acyl-carrier protein] (EC 2.3.1.179, 2.3.1.41; RXN-9527)
   no enzyme is linked to this step in the database
16. a 3-oxodecanoyl-[acp] + NADPH + H+ => a (3R)-3-hydroxydecanoyl-[acp] + NADP+ (EC 1.1.1.100; RXN-9528)
   no enzyme is linked to this step in the database
17. a (3R)-3-hydroxydecanoyl-[acp] => a (2E)-dec-2-enoyl-[acp] + H2O (EC 4.2.1.59; RXN-9655)
   no enzyme is linked to this step in the database
18. a (2E)-dec-2-enoyl-[acp] + NADH + H+ => a decanoyl-[acp] + NAD+ (EC 1.3.1.9; RXN-9660)
   no enzyme is linked to this step in the database
19. a decanoyl-[acp] + a malonyl-[acp] + H+ => a 3-oxododecanoyl-[acp] + CO2 + a soluble [acyl-carrier protein] (EC 2.3.1.179, 2.3.1.41; RXN-9531)
   no enzyme is linked to this step in the database
20. a 3-oxododecanoyl-[acp] + NADPH + H+ => a (3R)-3-hydroxydodecanoyl-[acp] + NADP+ (EC 1.1.1.100; RXN-9532)
   no enzyme is linked to this step in the database
21. a (3R)-3-hydroxydodecanoyl-[acp] => a (2E)-dodec-2-enoyl-[acp] + H2O (EC 4.2.1.59; RXN-9533)
   no enzyme is linked to this step in the database
22. a (2E)-dodec-2-enoyl-[acp] + NADH + H+ => a dodecanoyl-[acp] + NAD+ (EC 1.3.1.9; RXN-9661)
   no enzyme is linked to this step in the database
23. a dodecanoyl-[acp] + a malonyl-[acp] + H+ => a 3-oxotetradecanoyl-[acp] + CO2 + a soluble [acyl-carrier protein] (EC 2.3.1.41, 2.3.1.179; RXN-9535)
   no enzyme is linked to this step in the database
24. a 3-oxotetradecanoyl-[acp] + NADPH + H+ => a (3R)-3-hydroxytetradecanoyl-[acp] + NADP+ (EC 1.1.1.100; RXN-9536)
   no enzyme is linked to this step in the database
25. a (3R)-3-hydroxytetradecanoyl-[acp] => a (2E)-tetradec-2-enoyl-[acp] + H2O (EC 4.2.1.59; RXN-9537)
   no enzyme is linked to this step in the database
26. a (2E)-tetradec-2-enoyl-[acp] + NADH + H+ => a myristoyl-[acp] + NAD+ (EC 1.3.1.9; RXN-9662)
   no enzyme is linked to this step in the database
27. a myristoyl-[acp] + a malonyl-[acp] + H+ => a 3-oxohexadecanoyl-[acp] + CO2 + a soluble [acyl-carrier protein] (EC 2.3.1.179, 2.3.1.41; RXN-9539)
   no enzyme is linked to this step in the database
28. a 3-oxohexadecanoyl-[acp] + NADPH + H+ => a (3R)-3-hydroxyhexadecanoyl-[acp] + NADP+ (EC 1.1.1.100; RXN-9540)
   no enzyme is linked to this step in the database
29. a (3R)-3-hydroxyhexadecanoyl-[acp] => H2O + a (2E)-hexadec-2-enoyl-[acp] (EC 4.2.1.59; 4.2.1.61-RXN)
   no enzyme is linked to this step in the database
30. a (2E)-hexadec-2-enoyl-[acp] + NADH + H+ => a palmitoyl-[acp] + NAD+ (EC 1.3.1.9; RXN-9663)
   no enzyme is linked to this step in the database
31. a palmitoyl-[acp] + H2O => palmitate + a soluble [acyl-carrier protein] + H+ (EC 3.1.2.14; RXN-9549)
   no enzyme is linked to this step in the database
32. palmitate + coenzyme A + ATP => palmitoyl-CoA + diphosphate + AMP (EC 6.2.1.3; RXN-9623)
   enzyme: palmitate-CoA ligase, encoded by SME2.5_01822.1_G00007.1, SME2.5_01917.1_G00008.1, SME2.5_00068.1_G00023.1, SME2.5_02343.1_G00008.1, SME2.5_03662.1_G00003.1, SME2.5_00230.1_G00002.1, SME2.5_04615.1_G00003.1, SME2.5_06573.1_G00005.1, SME2.5_09282.1_G00003.1, SME2.5_01379.1_G00010.1, SME2.5_00013.1_G00021.1, SME2.5_11790.1_G00002.1
33. a dodecanoyl-[acp] + H2O => a soluble [acyl-carrier protein] + laurate + H+ (EC 3.1.2.21; 3.1.2.21-RXN)
   no enzyme is linked to this step in the database
   follows step 22
34. laurate + coenzyme A + ATP => lauroyl-CoA + diphosphate + AMP (EC 6.2.1.2, 6.2.1.3; RXN-16393)
   no enzyme is linked to this step in the database
[stearate biosynthesis II (bacteria and plants)]
35. a palmitoyl-[acp] + malonyl-CoA + H+ => a 3-oxooctadecanoyl-[acp] + CO2 + coenzyme A (EC 2.3.1.41; RXN-9632)
36. a 3-oxooctadecanoyl-[acp] + NADPH + H+ => a (3R)-3-hydroxyoctadecanoyl-[acp] + NADP+ (EC 1.1.1.100; RXN-9633)
37. a (3R)-3-hydroxyoctadecanoyl-[acp] => a (2E)-octadec-2-enoyl-[acp] + H2O (EC 4.2.1.59; RXN-9634)
38. a (2E)-octadec-2-enoyl-[acp] + NADH + H+ => a stearoyl-[acp] + NAD+ (EC 1.3.1.9; RXN-9635)
39. a stearoyl-[acp] + H2O => stearate + a soluble [acyl-carrier protein] + H+ (EC 3.1.2.14; RXN-9548)
40. stearate + coenzyme A + ATP => stearoyl-CoA + AMP + diphosphate (EC 6.2.1.3; RXN-16380)
[oleate biosynthesis I (plants)]
41. a stearoyl-[acp] + 2 reduced ferredoxin [iron-sulfur] cluster + dioxygen + 2 H+ => an oleoyl-[acp] + 2 oxidized ferredoxin [iron-sulfur] cluster + 2 H2O (EC 1.14.19.2; RXN-7903)
   enzyme: stearoyl-[acyl-carrier-protein] 9-desaturase, encoded by SME2.5_03289.1_G00006.1, SME2.5_00289.1_G00013.1, SME2.5_06908.1_G00002.1, SME2.5_10126.1_G00002.1
42. an oleoyl-[acp] + H2O => a soluble [acyl-carrier protein] + oleate + H+ (EC 3.1.2.14; 3.1.2.14-RXN)
   enzyme: Oleoyl-[acyl-carrier-protein] hydrolase, encoded by SME2.5_00061.1_G00014.1, SME2.5_00081.1_G00008.1, SME2.5_04207.1_G00002.1, SME2.5_04897.1_G00005.1
43. oleate + coenzyme A + ATP => oleoyl-CoA + AMP + diphosphate (EC 6.2.1.3; RXN-9644)
   enzyme: acyl-CoA synthetase, encoded by SME2.5_01822.1_G00007.1, SME2.5_01917.1_G00008.1, SME2.5_00068.1_G00023.1, SME2.5_02343.1_G00008.1, SME2.5_03662.1_G00003.1, SME2.5_00230.1_G00002.1, SME2.5_04615.1_G00003.1, SME2.5_06573.1_G00005.1, SME2.5_09282.1_G00003.1, SME2.5_01379.1_G00010.1, SME2.5_00013.1_G00021.1, SME2.5_11790.1_G00002.1

Genes (23): SME2.5_00514.1_G00015.1, SME2.5_00061.1_G00022.1, SME2.5_14131.1_G00001.1, SME2.5_01822.1_G00007.1, SME2.5_01917.1_G00008.1, SME2.5_00068.1_G00023.1, SME2.5_02343.1_G00008.1, SME2.5_03662.1_G00003.1, SME2.5_00230.1_G00002.1, SME2.5_04615.1_G00003.1, SME2.5_06573.1_G00005.1, SME2.5_09282.1_G00003.1, SME2.5_01379.1_G00010.1, SME2.5_00013.1_G00021.1, SME2.5_11790.1_G00002.1, SME2.5_03289.1_G00006.1, SME2.5_00289.1_G00013.1, SME2.5_06908.1_G00002.1, SME2.5_10126.1_G00002.1, SME2.5_00061.1_G00014.1, SME2.5_00081.1_G00008.1, SME2.5_04207.1_G00002.1, SME2.5_04897.1_G00005.1

Identifier: PWY-5156
Pathway class: Fatty Acid Biosynthesis
Sub-pathways: palmitate biosynthesis II (bacteria and plants); oleate biosynthesis I (plants); fatty acid biosynthesis initiation I
Evidence in the reference record: computational

Summary (from the reference record of this pathway):
Fatty acid biosynthesis in plants mainly occurs in plastids, although mitochondria are also capable to synthesize fatty acids[PMID 14660674]. The active sites for fatty acid biosynthesis are photosynthetic leaf mesophyll cells, seeds, and oil-accumulating fruits. In plants, the initial condensation of an acetyl group and a malonyl group to give rise to acetoacetyl-ACP is carried out by the condensing enzyme isoform KAS III. The enzyme specifically uses the substrates acetyl-CoA and malonyl-ACP. There is no evidence for the existence, or physiological significance if exists, of a bacterial version of the initial condensation reaction, which utilizes acetyl-ACP and malonyl-ACP[PMID 12624762]. Acetoacetyl-ACP (a beta-ketoacyl-ACP) then enters the elongation cycle, composed of four reactions. One cycle extends the chain length of an acyl-ACP by two carbon units using malonyl-ACP as the carbon donor. The condensing enzyme isoforms KASI and KASII are responsible for elongation steps from C4 to C16, and from C16 to C18, respectively. Unlike their bacterial counterparts, plants KAS I and KAS II do not accept unsaturated acyl-ACP substrates. In most plants, the primary products of the fatty acid elongation cycle are 16:0-ACP and 18:0-ACP. The first double bond is then introduced to 18:0-ACP by delta9 18:0-ACP desaturase, which is ubiquitous to all plants. Additional double bonds are inserted to oleate and palmitate after they are incorporated into lipids (glycolipid desaturation, phospholipid desaturation). Plants also contain very long-chain fatty acids (chain length larger than 18). The additional chain elongation occurs via the very long chain fatty acid biosynthesis pathway (very long chain fatty acid biosynthesis I) located in the ER. Free fatty acids are released from acyl-ACPs and are exported out of plastids.
